2781983.3 (emmamglass/ProbioticsAndWomensHealth): alpha-Linolenic acid metabolism
Organism: Brachybacterium epidermidis
3 reactions and 2 genes.
The model file names no subsystems; reactions are grouped by the subsystem or pathway that their identifiers have in BiGG, VMH, KEGG or MetaCyc, so a group may be only a fragment of its pathway.
Gene identifiers with a prefix, such as brr:C1N80_07240, appear to be sequence matches in KEGG and can belong to other species.

- OPC4-CoA + FAD <-> trans-2-Enoyl-OPC4-CoA + FADH2 in the cytosol. rxn07686 (EC 1.3.3.6), encoded by brr:C1N80_07240 or cdo:CDOO_09020.
- OPC8-CoA + FAD <-> trans-2-Enoyl-OPC8-CoA + FADH2 in the cytosol. rxn07678 (EC 1.3.3.6), encoded by brr:C1N80_07240 or cdo:CDOO_09020.
- OPC6-CoA + FAD <-> trans-2-Enoyl-OPC6-CoA + FADH2 in the cytosol. rxn07682 (EC 1.3.3.6), encoded by brr:C1N80_07240 or cdo:CDOO_09020.